UDP-alpha-D-glucuronate biosynthesis in Rhabdornis inornatus

Class: Nucleotide-sugar biosynthesis. Proteins placed by automatic annotation (unreviewed entries).

Sub-pathway: UDP-alpha-D-glucuronate from UDP-alpha-D-glucose
Step 1 of 1: UDP-glucose 6-dehydrogenase (EC 1.1.1.22). Genes: Ugdh (RHAINO_R09581, A0A7K9KVR4)
  UDP-alpha-D-glucose + 2 NAD(+) + H2O = UDP-alpha-D-glucuronate + 2 NADH + 3 H(+) [RHEA:23596]
